Nucleotide metabolism > purines > catabolism > ureidoglycine aminohydrolase
Brachypodium distachyon, MapMan bin assignment (PLAZA 5.0)

Identifier: 6.1.5.9
Parent bin: Nucleotide metabolism > purines > catabolism

Genes assigned to this bin (1):
- LOC100839183 (probable (S)-ureidoglycine aminohydrolase)
